Organism: Shimia aestuarii. Proteins placed by automatic annotation (unreviewed entries).

Sub-pathway: L-kynurenine from L-tryptophan
Step 1 of 2: tryptophan 2,3-dioxygenase (EC 1.13.11.11). Genes: kynA (SAMN04488042_1011081, A0A1I4JMQ3)
  L-tryptophan + O2 = N-formyl-L-kynurenine [RHEA:24536]

Pathway: L-tryptophan degradation via kynurenine pathway (amino-acid degradation) in Shimia aestuarii.
